Organism: Paenibacillus taihuensis. Proteins placed by automatic annotation (unreviewed entries).

Sub-pathway: 1-deoxy-D-xylulose 5-phosphate from D-glyceraldehyde 3-phosphate and pyruvate
Step 1 of 1: 1-deoxy-D-xylulose-5-phosphate synthase (EC 2.2.1.7). Genes: dxs (A8990_12832, A0A3D9QWY7)
  D-glyceraldehyde 3-phosphate + pyruvate + H(+) = 1-deoxy-D-xylulose 5-phosphate + CO2 [RHEA:12605]

Pathway: 1-deoxy-D-xylulose 5-phosphate biosynthesis (metabolic intermediate biosynthesis) in Paenibacillus taihuensis.
